# Protein modification > phosphorylation > protein serine/threonine phosphatase superfamily > PPP Fe-Zn-dependent phosphatase families > PP2A-class  phosphatase complexes > regulatory component B

Organism: Musa acuminata
Source: MapMan bin assignment (PLAZA 5.0)

Genes assigned to this bin (7):
Ma09_g29380, Ma04_g37410, Ma02_g17460, Ma07_g09420, Ma05_g06260, Ma02_g25040, Ma06_g07100

Identifier: 18.4.25.1.2.2
Parent bin: Protein modification > phosphorylation > protein serine/threonine phosphatase superfamily > PPP Fe-Zn-dependent phosphatase families > PP2A-class  phosphatase complexes
